MapMan bin: Protein biosynthesis > aminoacyl-tRNA synthetase activities > serine-tRNA ligase
Species: Coffea canephora
Database: MapMan bin assignment (PLAZA 5.0)
Identifier: 17.2.18
Parent bin: Protein biosynthesis > aminoacyl-tRNA synthetase activities

Genes assigned to this bin (2):
- Cc02_g33530
- Cc10_g06740
